Acetyl-CoA biosynthesis in Atopostipes suicloacalis DSM 15692

Class: Metabolic intermediate biosynthesis. Proteins placed by automatic annotation (unreviewed entries).

Sub-pathway: acetyl-CoA from acetate
Step 1 of 2: acetate kinase (EC 2.7.2.1). Genes: ackA (SAMN02745249_00352, A0A1M4T3M9)
  acetate + ATP = acetyl phosphate + ADP [RHEA:11352]
